MapMan bin: Multi-process regulation > circadian clock system > transcriptional CCA1 coregulator (CSU4)
Species: Acer truncatum
Database: MapMan bin assignment (PLAZA 5.0)
Identifier: 27.1.2
Parent bin: Multi-process regulation > circadian clock system

Genes assigned to this bin (1):
- Atru.BG.190.p
